fwgem Scytosiphon promiscuus MALE: 3,8-divinyl-chlorophyllide a biosynthesis I (aerobic, light-dependent)
Organism: Scytosiphon promiscuus
6 reactions and 13 genes.

reaction | equation | compartment | EC | gene rule | PMID
chlorophyllide-a:NADP+ 7,8-oxidoreductase | 3,8-divinyl protochlorophyllide a + NADPH + H+ + hν → NADP+ + chlorophyllide a2 | cytosol | - | (S_promiscuus_M_contig15_3181_1) or (S_promiscuus_M_contig45_13686_1) or (S_promiscuus_M_contig36_11289_1) | -
Uroporphyrinogen-III carboxy-lyase | uroporphyrinogen-III + 4 H+ → coproporphyrinogen III + 4 CO2 | cytosol | - | (S_promiscuus_M_contig44_13508_1) or (S_promiscuus_M_contig36_11069_1) or (S_promiscuus_M_contig44_13505_1) | -
Coproporphyrinogen:oxygen oxidoreductase(decarboxylating) | coproporphyrinogen III + dioxygen + 2 H+ → protoporphyrinogen IX + 2 CO2 + 2 H2O | cytosol | - | (S_promiscuus_M_contig22_6479_1) or (S_promiscuus_M_contig21_6280_1) | -
Protoporphyrinogen-IX:oxygen oxidoreductase | protoporphyrinogen IX + 3 dioxygen → protoporphyrin IX + 3 hydrogen peroxide | cytosol | - | S_promiscuus_M_contig52_15354_1 | -
Mg-protoporphyrin IX magnesium-lyase | ATP + protoporphyrin IX + Mg2+ + H2O → 3 H+ + Mg-protoporphyrin + phosphate + ADP | cytosol | - | (S_promiscuus_M_contig50_15028_1) or (S_promiscuus_M_contig2_4725_1) or (S_promiscuus_M_contig4_12036_1) | -
S-adenosyl-L-methionine:magnesium-protoporphyrin-IX | S-adenosyl-L-methionine + Mg-protoporphyrin → S-adenosyl-L-homocysteine + magnesium-protoporphyrin IX 13-monomethyl ester | cytosol | - | S_promiscuus_M_contig2_5246_1 | -